Malonyl-CoA biosynthesis in Mycobacterium kyorinense

Class: Lipid metabolism. Proteins placed by automatic annotation (unreviewed entries).

Sub-pathway: malonyl-CoA from acetyl-CoA
Step 1 of 1: biotin carboxylase (EC 6.3.4.14). Genes: AWC14_04340 (A0A1X1XZK1)
  N(6)-biotinyl-L-lysyl-[protein] + hydrogencarbonate + ATP = N(6)-carboxybiotinyl-L-lysyl-[protein] + ADP + phosphate + H(+) [RHEA:13501]
